UMP biosynthesis via de novo pathway in Rhizobacter terrae

Class: Pyrimidine metabolism. Proteins placed by automatic annotation (unreviewed entries).

Sub-pathway: (S)-dihydroorotate from bicarbonate
Step 1 of 3: carbamoyl-phosphate synthase (glutamine-hydrolyzing) (EC 6.3.5.5); glutaminase (EC 3.5.1.2). Genes: carA (DZC73_23845, A0A3N7HJ26)
  hydrogencarbonate + L-glutamine + 2 ATP + H2O = carbamoyl phosphate + L-glutamate + 2 ADP + phosphate + 2 H(+) [RHEA:18633]
  L-glutamine + H2O = L-glutamate + NH4(+) [RHEA:15889]
Step 1 of 3: carbamoyl-phosphate synthase (glutamine-hydrolyzing) (EC 6.3.5.5); carbamoyl-phosphate synthase (ammonia) (EC 6.3.4.16). Genes: carB (DZC73_23850, A0A3N7HJ31)
  hydrogencarbonate + L-glutamine + 2 ATP + H2O = carbamoyl phosphate + L-glutamate + 2 ADP + phosphate + 2 H(+) [RHEA:18633]
  hydrogencarbonate + NH4(+) + 2 ATP = carbamoyl phosphate + 2 ADP + phosphate + 2 H(+) [RHEA:18029]
Step 2 of 3: aspartate carbamoyltransferase (EC 2.1.3.2). Genes: pyrB (DZC73_26970, A0A3N7HLT0)
  carbamoyl phosphate + L-aspartate = N-carbamoyl-L-aspartate + phosphate + H(+) [RHEA:20013]
Step 3 of 3: dihydroorotase (EC 3.5.2.3). Genes: pyrC (DZC73_28235, A0A3N7HKE2)
  (S)-dihydroorotate + H2O = N-carbamoyl-L-aspartate + H(+) [RHEA:24296]

Sub-pathway: orotate from (S)-dihydroorotate (quinone route)
Step 1 of 1: dihydroorotate dehydrogenase (quinone) (EC 1.3.5.2). Genes: pyrD (DZC73_23690, A0A3N7IT56)
  (S)-dihydroorotate + a quinone = orotate + a quinol [RHEA:30187]

Sub-pathway: UMP from orotate
Step 1 of 2: orotate phosphoribosyltransferase (EC 2.4.2.10). Genes: pyrE (DZC73_14390, A0A3N7HU82), pyrE (DZC73_11420, A0A3N7HWL7)
  orotidine 5'-phosphate + diphosphate = orotate + 5-phospho-alpha-D-ribose 1-diphosphate [RHEA:10380]
Step 2 of 2: orotidine-5'-phosphate decarboxylase (EC 4.1.1.23). Genes: pyrF (DZC73_21865, A0A3N7HJR3)
  orotidine 5'-phosphate + H(+) = UMP + CO2 [RHEA:11596]
